Glutathione biosynthesis in Ferrimonas sediminum

Class: Sulfur metabolism. Proteins placed by automatic annotation (unreviewed entries).

Sub-pathway: glutathione from L-cysteine and L-glutamate
Step 1 of 2: glutamate--cysteine ligase (EC 6.3.2.2). Genes: gshA (SAMN04488540_102286, A0A1G8M734), gshA (SAMN04488540_12541, A0A1G9AW56)
  L-cysteine + L-glutamate + ATP = gamma-L-glutamyl-L-cysteine + ADP + phosphate + H(+) [RHEA:13285]
Step 2 of 2: glutathione synthase (EC 6.3.2.3). Genes: gshB (SAMN04488540_107122, A0A1G8T8V9), gshB (SAMN04488540_11124, A0A1G8VFL4)
  gamma-L-glutamyl-L-cysteine + glycine + ATP = glutathione + ADP + phosphate + H(+) [RHEA:13557]
